PAK1IP1: predicted functional interactions
Reactome functional interaction network. Organism: Homo sapiens.

PAK1IP1 has a predicted functional interaction (classifier score) with GATA3 (0.89), GTPBP4 (0.88), HEATR1 (0.90), KRR1 (0.89), MRTO4 (0.89), MYBBP1A (0.93), NOP16 (0.90), PPAN (0.94), RBM34 (0.93), RPL7A (0.89), RPLP0 (0.89), RRS1 (0.90), SURF6 (0.89), UTP14A (0.92), UTP23 (0.89), WDR12 (0.89), WDR74 (0.89).